Organism: Flavobacterium lacus. Proteins placed by automatic annotation (unreviewed entries).

Sub-pathway: adenosylcobalamin from cob(II)yrinate a,c-diamide
Step 2 of 7: corrinoid adenosyltransferase (EC 2.5.1.17). Genes: B0I10_11768 (A0A328WK09)
  2 cob(II)yrinate a,c diamide + reduced [electron-transfer flavoprotein] + 2 ATP = 2 adenosylcob(III)yrinate a,c-diamide + 2 triphosphate + oxidized [electron-transfer flavoprotein] + 3 H(+) [RHEA:11528]
  2 cob(II)alamin + reduced [electron-transfer flavoprotein] + 2 ATP = 2 adenosylcob(III)alamin + 2 triphosphate + oxidized [electron-transfer flavoprotein] + 3 H(+) [RHEA:28671]

Pathway: adenosylcobalamin biosynthesis (cofactor biosynthesis) in Flavobacterium lacus.
